One subsystem of AGORA2 Ruminococcus bicirculans 80 3, a genome-scale metabolic model of Ruminococcus bicirculans 80 3, version 2.01: 14 reactions and 12 genes.

1. L-2-amino-3-oxobutanoate decarboxylation (spontaneous), EC 1.1.1.381
   L-2-amino-3-oxobutanoic acid + H+ -> ammonioacetone + CO2  (cytosol)
   MetaNetX MNXR68366

2. aspartate kinase, irreversible
   L-aspartate + ATP -> 4-Phospho-L-aspartate + ADP  (cytosol)
   Genes: 1160721.6.peg.750

3. aspartate-semialdehyde dehydrogenase, EC 1.2.1.11
   L-Aspartate 4-semialdehyde + NADP+ + phosphate <-> 4-Phospho-L-aspartate + H+ + NADPH  (cytosol)
   Genes: 1160721.6.peg.2189
   MetaNetX MNXR832

4. betaine-aldehyde dehydrogenase, EC 1.2.1.8
   betaine aldehyde + H2O + NAD+ -> glycine betaine + 2 H+ + NADH  (cytosol)
   Genes: 1160721.6.peg.2377
   Rhea 15308; KEGG R02565; MetaNetX MNXR96237

5. betaine-aldehyde dehydrogenase, EC 1.2.1.8
   betaine aldehyde + H2O + NADP+ -> glycine betaine + 2 H+ + NADPH  (cytosol)
   Genes: 1160721.6.peg.2377
   Rhea 30070; KEGG R02566; MetaNetX MNXR96238

6. homoserine dehydrogenase (NADH), EC 1.1.1.3
   L-homoserine + NAD+ <-> L-Aspartate 4-semialdehyde + H+ + NADH  (cytosol)
   Genes: 1160721.6.peg.1883
   MetaNetX MNXR3044

7. homoserine dehydrogenase (NADPH), EC 1.1.1.3
   L-homoserine + NADP+ <-> L-Aspartate 4-semialdehyde + H+ + NADPH  (cytosol)
   Genes: 1160721.6.peg.1883
   MetaNetX MNXR3045

8. homoserine kinase, EC 2.7.1.39
   ATP + L-homoserine -> ADP + H+ + O-phosphonato-L-homoserine(2-)  (cytosol)
   Genes: 1160721.6.peg.1886 or 1160721.6.peg.768
   Rhea 13988; KEGG R01771; MetaNetX MNXR100737

9. Threonine Synthase, EC 4.2.3.1
   H2O + O-phosphonato-L-homoserine(2-) -> phosphate + L-threonine  (cytosol)
   Genes: 1160721.6.peg.1033
   KEGG R01466; MetaNetX MNXR104846

10. L-Threonine Deaminase, EC 4.3.1.19
   L-threonine -> 2-Oxobutanoate + Ammonium  (cytosol)
   Genes: 1160721.6.peg.1563
   KEGG R00996; MetaNetX MNXR104714

11. 3-Phospho-D-glycerateNAD+ 2-oxidoreductase, EC 1.1.1.95
   3-Phospho-D-glycerate + NAD+ <-> 3-phosphonatooxypyruvate(3-) + H+ + NADH  (cytosol)
   Genes: 1160721.6.peg.18 or 1160721.6.peg.1631
   MetaNetX MNXR4184

12. Phosphoserine Transaminase, EC 2.6.1.52
   3-phosphonatooxypyruvate(3-) + L-glutamate -> 2-Oxoglutarate + O-Phospho-L-serine  (cytosol)
   Genes: 1160721.6.peg.1632
   Rhea 14332; KEGG R04173; MetaNetX MNXR103225

13. Phosphoserine Phosphatase (L-Serine), EC 3.1.3.3
   H2O + O-Phospho-L-serine -> phosphate + L-serine  (cytosol)
   Rhea 21211; KEGG R00582; MetaNetX MNXR103260

14. Glycine Hydroxymethyltransferase, Reversible, EC 2.1.2.1
   L-serine + 5,6,7,8-Tetrahydrofolate <-> Glycine + H2O + 5,10-Methylenetetrahydrofolate  (cytosol)
   Genes: 1160721.6.peg.1041
   Rhea 15484; KEGG R00945; MetaNetX MNXR100142

Subsystem: Glycine, serine, alanine, and threonine metabolism